# CSNK1A1
Organism: Homo sapiens

Predicted complexes listed under this subunit:
CSNK1A1, ZDBF2 [hu.MAP3]
CSNK1A1, PIP5K1A [Havugimana2012]
SACK1G, CSNK1A1, SPATA46 [hu.MAP2]
CSNK1A1, CSNK1A1L, ZDBF2 [hu.MAP3]
FAM170A, CSNK1A1, CSNK1A1L [hu.MAP2]
CSNK1A1, LONRF2, SNX22, SNX24 [hu.MAP3]
MDM4, CSNK1A1, SPATA46, CSNK1A1L [hu.MAP3]
FAM170A, CSNK1A1, CSNK1A1L, ZNF358 [hu.MAP]
SACK1G, CSNK1A1, ZNF618, SACK1H, RASAL2 [hu.MAP2]
FAM170A, CSNK1A1, CSNK1A1L, ZDBF2, ZNF358 [hu.MAP3]
SACK1G, CSNK1A1, SPATA46, ZNF618, SACK1H, RASAL2 [hu.MAP2]
PER2, PER1, CSNK1A1, CSNK1D, CSNK1E, PER3, GAPVD1, CRY1, LONRF2, FAM110C, CRY2, ZNF618, SNX22, DBNDD1, STOX2, FBXL3, SNX24 [hu.MAP3]